Organism: Enterococcus italicus DSM 15952. Proteins placed by automatic annotation (unreviewed entries).

Sub-pathway: L-valine from pyruvate
Step 1 of 4: acetolactate synthase (EC 2.2.1.6). Genes: ilvN (HMPREF9088_1975, E6LHY5), ilvB (HMPREF9088_1976, E6LHY6)
  2 pyruvate + H(+) = (2S)-2-acetolactate + CO2 [RHEA:25249]
Step 2 of 4: ketol-acid reductoisomerase (NADP(+)) (EC 1.1.1.86); ketol-acid reductoisomerase [NAD(P)(+)] (EC 1.1.1.383). Genes: ilvC (HMPREF9088_1974, E6LHY4)
  (2R)-2,3-dihydroxy-3-methylbutanoate + NADP(+) = (2S)-2-acetolactate + NADPH + H(+) [RHEA:22068]
  (2R,3R)-2,3-dihydroxy-3-methylpentanoate + NADP(+) = (S)-2-ethyl-2-hydroxy-3-oxobutanoate + NADPH + H(+) [RHEA:13493]
Step 3 of 4: dihydroxy-acid dehydratase (EC 4.2.1.9). Genes: ilvD (HMPREF9088_1977, E6LHY7)
  (2R,3R)-2,3-dihydroxy-3-methylpentanoate = (S)-3-methyl-2-oxopentanoate + H2O [RHEA:27694]
  (2R)-2,3-dihydroxy-3-methylbutanoate = 3-methyl-2-oxobutanoate + H2O [RHEA:24809]
Step 4 of 4: branched-chain-amino-acid transaminase (EC 2.6.1.42). Genes: ilvE (HMPREF9088_0159, E6LCR9)
  L-isoleucine + 2-oxoglutarate = (S)-3-methyl-2-oxopentanoate + L-glutamate [RHEA:24801]
  L-leucine + 2-oxoglutarate = 4-methyl-2-oxopentanoate + L-glutamate [RHEA:18321]
  L-valine + 2-oxoglutarate = 3-methyl-2-oxobutanoate + L-glutamate [RHEA:24813]

Pathway: L-valine biosynthesis (amino-acid biosynthesis) in Enterococcus italicus DSM 15952.
